Organism: Simplicispira metamorpha. Proteins placed by automatic annotation (unreviewed entries).

Sub-pathway: succinyl-CoA from propanoyl-CoA
Step 1 of 3: propionyl-CoA carboxylase (EC 6.4.1.3). Genes: EV674_11182 (A0A4R2N9P8)
  propanoyl-CoA + hydrogencarbonate + ATP = (S)-methylmalonyl-CoA + ADP + phosphate + H(+) [RHEA:23720]

Pathway: propanoyl-CoA degradation (metabolic intermediate metabolism) in Simplicispira metamorpha.
